L-arginine degradation V (arginine deiminase pathway)

Organism: Coccomyxa subellipsoidea C-169
Source: CsubellipsoideaCyc 1.0 (computationally predicted pathway/genome database)

Steps:
1. H2O + L-arginine => ammonium + L-citrulline (EC 3.5.3.6; ARGININE-DEIMINASE-RXN)
   enzyme: arginine deiminase, encoded by 20812; evidence: computational
[L-citrulline degradation]
2. H+ + L-citrulline + phosphate <=> L-ornithine + carbamoyl phosphate (EC 2.1.3.3; ORNCARBAMTRANSFER-RXN)
   enzyme: ornithine carbamoyltransferase, encoded by 56472; evidence: computational
3. 2 H+ + carbamoyl phosphate + ADP <=> ammonium + CO2 + ATP (EC 2.7.2.2; CARBAMATE-KINASE-RXN)
   no enzyme is linked to this step in the database

Genes (2): 20812, 56472

Identifier: ARGDEGRAD-PWY
Synonyms: L-arginine dihydrolase pathway; L-arginine deiminase degradation
Pathway class: L-arginine Degradation
Sub-pathways: L-citrulline degradation
Evidence: computational

Summary:
The arginine deiminase (ADI) pathway is widely distributed among prokaryotic organisms. It has been detected in many organisms, including lactic bacteria [PMID 10359490, 10733246, 15939575], Bacilii [PMID 4436643, 690081], Pseudomonas species [PMID 6438064, 3129535], Aeromonas species [PMID 6303241], Clostridia [PMID 12999794, 5335895], Mycoplasma secies [PMID 5911610, 126306, 6438064, 3806049], Sterptococci [PMID 2843090, 12406748], Spiroplasma secies, Spirochaetes [PMID 977548], and cyanobacteria [PMID 100070]. It was also demonstrated in the halophylic archaeon Halobacterium salinarum [PMID 5903088]. In addition, the pathway is also present in some primitive eukaryotic protozoans, including Trichomonas vaginalis [PMID 6312311], Tritrichomonas suis [PMID 7866382], Hexamita inflata [PMID 12706792], and Giardia intestinalis, in which it plays a significant role in energy metabolism, providing a route for anaerobic substrate level phosphorylation [PMID 2228433]. 

The enzymes of this pathway have also been found in Arabidopsis thaliana, and it was shown that Arabidopsis chloroplasts can metabolize arginine and citrulline all the way to CO2. However, since Arabidopsis rarely encounters exogenous arginine or citrulline, it is assumed that in this organism this pathway may serve as a means for extracting nitrogen from endogenous sources [PMID 8278506].

Organisms that employ this pathway use the enzyme arginine deiminase to convert arginine to L-citrulline and ammonia. Citrulline is degraded further (see L-citrulline degradation), forming ATP, CO2, and L-ornithine [PMID 8759859, 10733246]. The arginine deiminase pathway provides the organisms with energy, carbon, and nitrogen. In addition, it has been suggested that the pathway can also protect some bacteria from acidic conditions, by the production of ammonia. Indeed, the arginine deiminase system can function at very low pH. For example, in Spiroplasma citri FA-1, the pH at which arginolysis was reduced to 10% of the maximum was between 2.1 and 2.6, or more than 1 full pH unit below the minimum for glycolysis (pH 3.7), and more than 2 units below the minimum for growth in complex medium (pH 4.7) [PMID 2843090]. The arginine deiminase pathway is thought to be a critical factor in oral biofilm pH homeostasis that may inhibit the emergence of a cariogenic flora [PMID 11094270].

The genes encoding the enzymes of this pathway are often found in an operon, which may also include the arcD gene, encoding a membrane-bound arginine-ornithine antiporter, as well as a putative aminopeptidase-encoding arcT gene and a regulator-encoding arcR gene [PMID 1311296, 9696763, 12450828].
